# Peptidoglycan biosynthesis - Furfurilactobacillus rossiae
KEGG pathway lros00550
Organism: Furfurilactobacillus rossiae (Prokaryotes > Bacteria > Bacilli > Furfurilactobacillus)
Derived from the reference map by orthology, which does not show that the pathway is active here.
Only part of this genome's gene assignments is listed here.
Class: Metabolism > Glycan biosynthesis and metabolism

Reactions:
* UDP-N-acetyl-alpha-D-glucosamine => UDP-N-acetyl-3-(1-carboxyvinyl)-D-glucosamine. Phosphoenolpyruvate + UDP-N-acetyl-alpha-D-glucosamine <=> UDP-N-acetyl-3-(1-carboxyvinyl)-D-glucosamine + Orthophosphate (R00660, EC 2.5.1.7). Catalysed by UDP-N-acetylglucosamine 1-carboxyvinyltransferase: LROSL1_0704, LROSL1_1807.
* UDP-N-acetyl-3-(1-carboxyvinyl)-D-glucosamine => UDP-N-acetylmuramate. UDP-N-acetylmuramate + NAD+ <=> UDP-N-acetyl-3-(1-carboxyvinyl)-D-glucosamine + NADH + H+ (R03191, EC 1.3.1.98). Catalysed by UDP-N-acetylmuramate dehydrogenase: LROSL1_1869.
* UDP-N-acetylmuramate => UDP-N-acetylmuramoyl-L-alanine. ATP + UDP-N-acetylmuramate + L-Alanine <=> ADP + Orthophosphate + UDP-N-acetylmuramoyl-L-alanine (R03193, EC 6.3.2.8). Catalysed by UDP-N-acetylmuramate--alanine ligase: LROSL1_1039.
* UDP-N-acetylmuramoyl-L-alanine => UDP-N-acetylmuramoyl-L-alanyl-D-glutamate. ATP + UDP-N-acetylmuramoyl-L-alanine + D-Glutamate <=> ADP + Orthophosphate + UDP-N-acetylmuramoyl-L-alanyl-D-glutamate (R02783, EC 6.3.2.9). Catalysed by UDP-N-acetylmuramoylalanine--D-glutamate ligase: LROSL1_1682.
* UDP-N-acetylmuramoyl-L-alanyl-gamma-D-glutamyl-L-lysine + D-Alanyl-D-alanine => UDPMurNAc(oyl-L-Ala-D-gamma-Glu-L-Lys-D-Ala-D-Ala). ATP + UDP-N-acetylmuramoyl-L-alanyl-gamma-D-glutamyl-L-lysine + D-Alanyl-D-alanine <=> ADP + Orthophosphate + UDPMurNAc(oyl-L-Ala-D-gamma-Glu-L-Lys-D-Ala-D-Ala) (R04573, EC 6.3.2.10). Catalysed by UDP-N-acetylmuramoyl-tripeptide--D-alanyl-D-alanine ligase: LROSL1_0710.
* UDPMurNAc(oyl-L-Ala-D-gamma-Glu-L-Lys-D-Ala-D-Ala) + di-trans,poly-cis-Undecaprenyl phosphate => MurAc(oyl-L-Ala-D-gamma-Glu-L-Lys-D-Ala-D-Ala)-diphospho-undecaprenol. UDPMurNAc(oyl-L-Ala-D-gamma-Glu-L-Lys-D-Ala-D-Ala) + di-trans,poly-cis-Undecaprenyl phosphate <=> UMP + MurAc(oyl-L-Ala-D-gamma-Glu-L-Lys-D-Ala-D-Ala)-diphospho-undecaprenol (R05629, EC 2.7.8.13). Catalysed by phospho-N-acetylmuramoyl-pentapeptide-transferase: LROSL1_1683.
* MurAc(oyl-L-Ala-D-gamma-Glu-L-Lys-D-Ala-D-Ala)-diphospho-undecaprenol => Undecaprenyl-diphospho-N-acetylmuramoyl-(N-acetylglucosamine)-L-alanyl-gamma-D-glutamyl-L-lysyl-D-alanyl-D-alanine. MurAc(oyl-L-Ala-D-gamma-Glu-L-Lys-D-Ala-D-Ala)-diphospho-undecaprenol + UDP-N-acetyl-alpha-D-glucosamine <=> Undecaprenyl-diphospho-N-acetylmuramoyl-(N-acetylglucosamine)-L-alanyl-gamma-D-glutamyl-L-lysyl-D-alanyl-D-alanine + UDP (R05662, EC 2.4.1.227). Catalysed by UDP-N-acetylglucosamine--N-acetylmuramyl-(pentapeptide) pyrophosphoryl-undecaprenol N-acetylglucosamine transferase: LROSL1_1681.
* Undecaprenyl-diphospho-N-acetylmuramoyl-(N-acetylglucosamine)-L-alanyl-gamma-D-glutamyl-L-lysyl-D-alanyl-D-alanine => Undecaprenyl-diphospho-N-acetylmuramoyl-(N-acetylglucosamine)-L-alanyl-D-isoglutaminyl-L-lysyl-D-alanyl-D-alanine. ATP + Undecaprenyl-diphospho-N-acetylmuramoyl-(N-acetylglucosamine)-L-alanyl-gamma-D-glutamyl-L-lysyl-D-alanyl-D-alanine + Ammonia <=> ADP + Orthophosphate + Undecaprenyl-diphospho-N-acetylmuramoyl-(N-acetylglucosamine)-L-alanyl-D-isoglutaminyl-L-lysyl-D-alanyl-D-alanine (R05030, EC 6.3.5.13). Catalysed by lipid II isoglutaminyl synthase (glutamine-hydrolysing): LROSL1_1824; lipid II isoglutaminyl synthase (glutamine-hydrolysing): LROSL1_1823.
* Undecaprenyl-diphospho-N-acetylmuramoyl-(N-acetylglucosamine)-L-alanyl-gamma-D-glutamyl-L-lysyl-D-alanyl-D-alanine => Undecaprenyl-diphospho-N-acetylmuramoyl-(N-acetylglucosamine)-L-alanyl-gamma-D-glutamyl-L-lysyl-(L-alanyl)-D-alanyl-D-alanine. L-Alanyl-tRNA + Undecaprenyl-diphospho-N-acetylmuramoyl-(N-acetylglucosamine)-L-alanyl-gamma-D-glutamyl-L-lysyl-D-alanyl-D-alanine <=> tRNA(Ala) + Undecaprenyl-diphospho-N-acetylmuramoyl-(N-acetylglucosamine)-L-alanyl-gamma-D-glutamyl-L-lysyl-(L-alanyl)-D-alanyl-D-alanine (R08779, EC 2.3.2.10). Catalysed by serine/alanine adding enzyme: LROSL1_1092.
* Undecaprenyl-diphospho-N-acetylmuramoyl-(N-acetylglucosamine)-L-alanyl-gamma-D-glutamyl-L-lysyl-(L-alanyl)-D-alanyl-D-alanine => Undecaprenyl-diphospho-N-acetylmuramoyl-(N-acetylglucosamine)-L-alanyl-gamma-D-glutamyl-L-lysyl-(L-alanyl-L-alanyl)-D-alanyl-D-alanine. L-Alanyl-tRNA + Undecaprenyl-diphospho-N-acetylmuramoyl-(N-acetylglucosamine)-L-alanyl-gamma-D-glutamyl-L-lysyl-(L-alanyl)-D-alanyl-D-alanine <=> tRNA(Ala) + Undecaprenyl-diphospho-N-acetylmuramoyl-(N-acetylglucosamine)-L-alanyl-gamma-D-glutamyl-L-lysyl-(L-alanyl-L-alanyl)-D-alanyl-D-alanine (R08780, EC 2.3.2.-). Catalysed by alanine adding enzyme: LROSL1_0108, LROSL1_0951, LROSL1_2143, LROSL1_2356.
* UDP-N-acetylmuramoyl-L-alanyl-D-glutamate => UDP-N-acetylmuramoyl-L-alanyl-gamma-D-glutamyl-meso-2,6-diaminopimelate. ATP + UDP-N-acetylmuramoyl-L-alanyl-D-glutamate + meso-2,6-Diaminoheptanedioate <=> ADP + Orthophosphate + UDP-N-acetylmuramoyl-L-alanyl-gamma-D-glutamyl-meso-2,6-diaminopimelate (R02788, EC 6.3.2.13). Catalysed by UDP-N-acetylmuramoyl-L-alanyl-D-glutamate--2,6-diaminopimelate ligase: LROSL1_0996.
* UDP-N-acetylmuramoyl-L-alanyl-gamma-D-glutamyl-meso-2,6-diaminopimelate + D-Alanyl-D-alanine => UDP-N-acetylmuramoyl-L-alanyl-D-glutamyl-6-carboxy-L-lysyl-D-alanyl-D-alanine. ATP + UDP-N-acetylmuramoyl-L-alanyl-gamma-D-glutamyl-meso-2,6-diaminopimelate + D-Alanyl-D-alanine <=> ADP + Orthophosphate + UDP-N-acetylmuramoyl-L-alanyl-D-glutamyl-6-carboxy-L-lysyl-D-alanyl-D-alanine (R04617, EC 6.3.2.10). Catalysed by UDP-N-acetylmuramoyl-tripeptide--D-alanyl-D-alanine ligase: LROSL1_0710.
* UDP-N-acetylmuramoyl-L-alanyl-D-glutamyl-6-carboxy-L-lysyl-D-alanyl-D-alanine + di-trans,poly-cis-Undecaprenyl phosphate => Undecaprenyl-diphospho-N-acetylmuramoyl-L-alanyl-D-glutamyl-meso-2,6-diaminopimeloyl-D-alanyl-D-alanine. UDP-N-acetylmuramoyl-L-alanyl-D-glutamyl-6-carboxy-L-lysyl-D-alanyl-D-alanine + di-trans,poly-cis-Undecaprenyl phosphate <=> UMP + Undecaprenyl-diphospho-N-acetylmuramoyl-L-alanyl-D-glutamyl-meso-2,6-diaminopimeloyl-D-alanyl-D-alanine (R05630, EC 2.7.8.13). Catalysed by phospho-N-acetylmuramoyl-pentapeptide-transferase: LROSL1_1683.
* Undecaprenyl-diphospho-N-acetylmuramoyl-L-alanyl-D-glutamyl-meso-2,6-diaminopimeloyl-D-alanyl-D-alanine => Undecaprenyl-diphospho-N-acetylmuramoyl-(N-acetylglucosamine)-L-alanyl-D-glutamyl-meso-2,6-diaminopimeloyl-D-alanyl-D-alanine. Undecaprenyl-diphospho-N-acetylmuramoyl-L-alanyl-D-glutamyl-meso-2,6-diaminopimeloyl-D-alanyl-D-alanine + UDP-N-acetyl-alpha-D-glucosamine <=> Undecaprenyl-diphospho-N-acetylmuramoyl-(N-acetylglucosamine)-L-alanyl-D-glutamyl-meso-2,6-diaminopimeloyl-D-alanyl-D-alanine + UDP (R05032, EC 2.4.1.227). Catalysed by UDP-N-acetylglucosamine--N-acetylmuramyl-(pentapeptide) pyrophosphoryl-undecaprenol N-acetylglucosamine transferase: LROSL1_1681.
* UDP-N-acetyl-3-(1-carboxyvinyl)-D-glucosamine => UDP-N-acetylmuramate. UDP-N-acetylmuramate + NADP+ <=> UDP-N-acetyl-3-(1-carboxyvinyl)-D-glucosamine + NADPH + H+ (R03192, EC 1.3.1.98). Catalysed by UDP-N-acetylmuramate dehydrogenase: LROSL1_1869.
* D-Alanine <=> D-Alanyl-D-alanine. ATP + 2 D-Alanine <=> ADP + Orthophosphate + D-Alanyl-D-alanine (R01150, EC 6.3.2.4). Catalysed by D-alanine-D-alanine ligase: LROSL1_1799.
* di-trans,poly-cis-Undecaprenol => di-trans,poly-cis-Undecaprenyl phosphate. ATP + di-trans,poly-cis-Undecaprenol <=> ADP + di-trans,poly-cis-Undecaprenyl phosphate (R05626, EC 2.7.1.66). Catalysed by undecaprenol kinase: LROSL1_1360.
* trans,trans-Farnesyl diphosphate => di-trans,poly-cis-Undecaprenyl diphosphate. trans,trans-Farnesyl diphosphate + 8 Isopentenyl diphosphate <=> di-trans,poly-cis-Undecaprenyl diphosphate + 8 Diphosphate (R06447, EC 2.5.1.31). Catalysed by undecaprenyl diphosphate synthase: LROSL1_1399.
* di-trans,poly-cis-Undecaprenyl diphosphate => di-trans,poly-cis-Undecaprenyl phosphate. di-trans,poly-cis-Undecaprenyl diphosphate + H2O <=> di-trans,poly-cis-Undecaprenyl phosphate + Orthophosphate (R05627, EC 3.6.1.27). Catalysed by undecaprenyl-diphosphatase: LROSL1_1840; undecaprenyl-diphosphatase: LROSL1_0971.

Other genes on the map:
* LROSL1_1448: Cell division protein FtsW [K03588; EC 2.4.99.28]
* LROSL1_1236: Multimodular transpeptidase-transglycosylase [K05366; EC 2.4.99.28, 3.4.16.4]
* LROSL1_1803: Rod shape-determining protein RodA [K05837; EC 2.4.99.28]
* LROSL1_0961: D-alanyl-D-alanine carboxypeptidase [K07258; EC 3.4.16.4]
* LROSL1_1684: Cell division protein FtsI (Peptidoglycan synthetase) [K08724]
* LROSL1_1021: Multimodular transpeptidase-transglycosylase [K12555; EC 2.4.99.28, 3.4.16.4]
* LROSL1_1095: Cell division protein FtsI (Peptidoglycan synthetase) [K21465]
